Vesicle trafficking > endocytic trafficking > ESCRT-mediated sorting > ESCRT-III complex
Solanum lycopersicum, MapMan bin assignment (PLAZA 5.0)

Identifier: 22.4.1.3
Parent bin: Vesicle trafficking > endocytic trafficking > ESCRT-mediated sorting
Child terms with annotated genes: Vesicle trafficking > endocytic trafficking > ESCRT-mediated sorting > ESCRT-III complex > component VPS20 (1); Vesicle trafficking > endocytic trafficking > ESCRT-mediated sorting > ESCRT-III complex > component VPS32/SNF7 (3); Vesicle trafficking > endocytic trafficking > ESCRT-mediated sorting > ESCRT-III complex > component VPS2/CHMP2 (2); Vesicle trafficking > endocytic trafficking > ESCRT-mediated sorting > ESCRT-III complex > component VPS24 (2); Vesicle trafficking > endocytic trafficking > ESCRT-mediated sorting > ESCRT-III complex > associated component VPS46/CHMP1 (2); Vesicle trafficking > endocytic trafficking > ESCRT-mediated sorting > ESCRT-III complex > associated component VPS60 (2); Vesicle trafficking > endocytic trafficking > ESCRT-mediated sorting > ESCRT-III complex > associated component FREE1 (2); Vesicle trafficking > endocytic trafficking > ESCRT-mediated sorting > ESCRT-III complex > regulatory component PROS (1)

Vesicle trafficking > endocytic trafficking > ESCRT-mediated sorting > ESCRT-III complex > component VPS20 (1):
LOC101250100

Vesicle trafficking > endocytic trafficking > ESCRT-mediated sorting > ESCRT-III complex > component VPS32/SNF7 (3):
LOC101248169, LOC101264627, LOC101268300

Vesicle trafficking > endocytic trafficking > ESCRT-mediated sorting > ESCRT-III complex > component VPS2/CHMP2 (2):
LOC101247586, LOC104645908

Vesicle trafficking > endocytic trafficking > ESCRT-mediated sorting > ESCRT-III complex > component VPS24 (2):
LOC101268191, LOC101259117

Vesicle trafficking > endocytic trafficking > ESCRT-mediated sorting > ESCRT-III complex > associated component VPS46/CHMP1 (2):
LOC101247200, LOC101260829

Vesicle trafficking > endocytic trafficking > ESCRT-mediated sorting > ESCRT-III complex > associated component VPS60 (2):
- LOC101248200 (vacuolar protein sorting-associated protein 60.2)
- LOC101259697 (vacuolar protein sorting-associated protein 60.1)

Vesicle trafficking > endocytic trafficking > ESCRT-mediated sorting > ESCRT-III complex > associated component FREE1 (2):
LOC101268468, Solyc02g062000.4

Vesicle trafficking > endocytic trafficking > ESCRT-mediated sorting > ESCRT-III complex > regulatory component PROS (1):
Solyc01g089857.1
